Carotenoid biosynthesis in Mycolicibacterium canariasense
Subsystem of 228230.4 (emmamglass/ProbioticsAndWomensHealth), a genome-scale metabolic model of Mycolicibacterium canariasense. It holds 13 reactions and 8 genes.
The model file names no subsystems; reactions are grouped by the subsystem or pathway that their identifiers have in BiGG, VMH, KEGG or MetaCyc, so a group may be only a fragment of its pathway.
Gene identifiers with a prefix, such as pei:H9L10_12905, appear to be sequence matches in KEGG and can belong to other species.

- Lycopene => gamma-Carotene in the cytosol. Lycopene Beta-Cyclase (EC 5.5.1.19), encoded by pei:H9L10_12905.
- gamma-Carotene => Chlorobactene + 4 H+ in the cytosol. rxn07372, encoded by hoh:Hoch_2162 or mcb:Mycch_1184.
- 2 Geranylgeranyl diphosphate => PPi + H+ + Prephytoene diphosphate in the cytosol. Prephytoene-Diphosphate Synthase (EC 2.5.1.32, 2.5.1.99), encoded by noo:FE634_21990 or mva:Mvan_1579.
- Prephytoene diphosphate <=> 15-cis-Phytoene + PPi + H+ in the cytosol. Prephytoene-Diphosphate Synthase (EC 2.5.1.32), encoded by noo:FE634_21990 or mva:Mvan_1579.
- 15-cis-Phytoene + Plastoquinone <=> (15Z,9'Z)-di-cis-phytofluene + Plastoquinol in the cytosol. 15-cis-phytoene:plastoquinone oxidoreductase (EC 1.3.5.5), encoded by llu:AKJ09_09686.
- Plastoquinone + (15Z,9'Z)-di-cis-phytofluene <=> Plastoquinol + (6E,10Z,12E,14E,16Z,18E,20E,22Z,26E)-2,6,10,14,19,23,27,31-octamethyldotriaconta-2,6,10,12,14,16,18,20,22,26,30-undecaene in the cytosol. 15,9'-dicis-phytofluene:plastoquinone oxidoreductase (EC 1.3.5.5), encoded by llu:AKJ09_09686.
- Prephytoene diphosphate <=> Phytoene + PPi + H+ in the cytosol. PSase (EC 2.5.1.32), encoded by noo:FE634_21990 or mva:Mvan_1579.
- beta-Carotene => beta-Isorenieratene + 4 H+ in the cytosol. rxn07647, encoded by hoh:Hoch_2162 or mcb:Mycch_1184.
- beta-Isorenieratene => 4 H+ + Isorenieratene in the cytosol. rxn07648, encoded by hoh:Hoch_2162 or mcb:Mycch_1184.
- Zeaxanthin + 2 UDP-glucose <=> Zeaxanthin diglucoside + 2 UDP in the cytosol. Zeaxanthin Glucosyltransferase (EC 2.4.1.276), encoded by cart:PA27867_1445.
- 1'-Hydroxy-gamma-carotene => Myxocoxanthin + 2 H+ in the cytosol. rxn07348 (EC 1.14.99.-), encoded by rsq:Rsph17025_2040.
- Rhodovibrin => Hydroxyspirilloxanthin + 2 H+ in the cytosol. 1-hydroxy-1,2-dihydrolycopene:acceptor oxidoreductase (EC 1.3.99.27), encoded by rsq:Rsph17025_2040.
- Chloroxanthin <=> Demethylspheroidene + 2 H+ in the cytosol. 1-hydroxy-1,2-dihydrolycopene:acceptor oxidoreductase (EC 1.3.99.27), encoded by rsq:Rsph17025_2040.